# Tyrosine metabolism - Clostridium bornimense
KEGG pathway clt00350
Organism: Clostridium bornimense (Prokaryotes > Bacteria > Clostridia > Clostridium)
Projected from a reference pathway through KEGG orthologs, so not all of it need apply to this organism.
Class: Metabolism > Amino acid metabolism

Reactions
  L-Tyrosine <=> 3-(4-Hydroxyphenyl)pyruvate. L-Tyrosine + 2-Oxoglutarate <=> 3-(4-Hydroxyphenyl)pyruvate + L-Glutamate (R00734, EC 2.6.1.1, 2.6.1.9). Catalysed by aspartate aminotransferase: aspB (CM240_1688); histidinol-phosphate aminotransferase: hisC1 (CM240_0484), hisC3 (CM240_1823); aspartate aminotransferase: CM240_0481.
  3,4-Dihydroxyphenylethyleneglycol <=> 3,4-Dihydroxymandelaldehyde. 3,4-Dihydroxyphenylethyleneglycol + NAD+ <=> 3,4-Dihydroxymandelaldehyde + NADH + H+ (R04880, EC 1.1.1.1). Catalysed by acetaldehyde dehydrogenase / alcohol dehydrogenase: adhE (CM240_1840).
